A KEGG organism pathway
Organism: Beijerinckia indica (Prokaryotes > Bacteria > Alphaproteobacteria > Beijerinckia)
Projected from a reference pathway through KEGG orthologs, so not all of it need apply to this organism.

## Reaction sequence 1
1. Propanoyl-CoA => (S)-Methylmalonyl-CoA. ATP + Propanoyl-CoA + HCO3- <=> ADP + Orthophosphate + (S)-Methylmalonyl-CoA (R01859, EC 6.4.1.3). Catalysed by propionyl-CoA carboxylase alpha subunit: Bind_1318; propionyl-CoA carboxylase beta subunit: Bind_1317.
2. (S)-Methylmalonyl-CoA <=> (R)-Methylmalonyl-CoA. (R)-Methylmalonyl-CoA <=> (S)-Methylmalonyl-CoA (R02765, EC 5.1.99.1). Catalysed by methylmalonyl-CoA/ethylmalonyl-CoA epimerase: Bind_2198.
3. (R)-Methylmalonyl-CoA <=> Succinyl-CoA (R00833, EC 5.4.99.2). Catalysed by methylmalonyl-CoA mutase: Bind_2199, Bind_2200.

## Further reactions
* 3-Oxopropanoate => Acetyl-CoA. 3-Oxopropanoate + CoA + NAD+ <=> Acetyl-CoA + CO2 + NADH + H+ (R00705, EC 1.2.1.18, 1.2.1.27). Catalysed by malonate-semialdehyde dehydrogenase (acetylating) / methylmalonate-semialdehyde dehydrogenase: Bind_0175, Bind_0618.
* 3-Oxopropanoate => Acetyl-CoA. 3-Oxopropanoate + CoA + NADP+ <=> Acetyl-CoA + CO2 + NADPH + H+ (R00706, EC 1.2.1.18). Catalysed by malonate-semialdehyde dehydrogenase (acetylating) / methylmalonate-semialdehyde dehydrogenase: Bind_0175, Bind_0618.
* (Z)-But-2-ene-1,2,3-tricarboxylate <=> (2S,3R)-3-Hydroxybutane-1,2,3-tricarboxylate. (2S,3R)-3-Hydroxybutane-1,2,3-tricarboxylate <=> (Z)-But-2-ene-1,2,3-tricarboxylate + H2O (R04425, EC 4.2.1.99). Catalysed by aconitate hydratase A / 2-methylisocitrate dehydratase: Bind_0908, Bind_1181.
* (2S,3R)-3-Hydroxybutane-1,2,3-tricarboxylate <=> Succinate. (2S,3R)-3-Hydroxybutane-1,2,3-tricarboxylate <=> Pyruvate + Succinate (R00409, EC 4.1.3.30). Catalysed by isocitrate/methylisocitrate lyase: Bind_0047.
* Propanoyl-CoA <=> Propionyladenylate. Propionyladenylate + CoA <=> AMP + Propanoyl-CoA (R00926, EC 6.2.1.1, 6.2.1.17). Catalysed by acetyl-CoA synthetase: Bind_0053; propionyl-CoA synthetase: Bind_0613.
* Propionyladenylate <=> Propanoate. ATP + Propanoate <=> Diphosphate + Propionyladenylate (R01354, EC 6.2.1.1, 6.2.1.17). Catalysed by acetyl-CoA synthetase: Bind_0053; propionyl-CoA synthetase: Bind_0613.
* Propanoyl phosphate <=> Propanoyl-CoA. Propanoyl-CoA + Orthophosphate <=> Propanoyl phosphate + CoA (R00921, EC 2.3.1.8). Catalysed by phosphate acetyltransferase: Bind_0200, Bind_2202, Bind_2453.
* Enzyme N6-(dihydrolipoyl)lysine => Enzyme N6-(lipoyl)lysine. Enzyme N6-(dihydrolipoyl)lysine + NAD+ <=> Enzyme N6-(lipoyl)lysine + NADH + H+ (R07618, EC 1.8.1.4). Catalysed by dihydrolipoyl dehydrogenase: Bind_1508, Bind_3609.
* Propanoate <=> Propanoyl phosphate. ATP + Propanoate <=> ADP + Propanoyl phosphate (R01353, EC 2.7.2.1). Catalysed by acetate kinase: Bind_0199.
* Propenoyl-CoA => Propanoyl-CoA. Propanoyl-CoA + NADP+ <=> Propenoyl-CoA + NADPH + H+ (R00919, EC 1.3.1.-). Catalysed by acrylyl-CoA reductase (NADPH): Bind_0950.
* 3-Oxopropanoate <=> beta-Alanine. L-Alanine + 3-Oxopropanoate <=> Pyruvate + beta-Alanine (R00907, EC 2.6.1.18). Catalysed by beta-alanine--pyruvate transaminase: Bind_1242.
* Acetyl-CoA => Malonyl-CoA. ATP + Acetyl-CoA + HCO3- <=> ADP + Orthophosphate + Malonyl-CoA (R00742, EC 6.4.1.2). Catalysed by acetyl-CoA carboxylase, biotin carboxylase subunit: Bind_1338, Bind_3891; acetyl-CoA carboxylase carboxyl transferase subunit alpha: Bind_2918; acetyl-CoA carboxylase carboxyl transferase subunit beta: Bind_1987; acetyl-CoA carboxylase biotin carboxyl carrier protein: Bind_1339.
* Malonyl-CoA => Acetyl-CoA. Malonyl-CoA <=> Acetyl-CoA + CO2 (R00233, EC 4.1.1.9). Catalysed by malonyl-CoA decarboxylase: Bind_0536.
* (S)-Methylmalonate semialdehyde => Propanoyl-CoA. (S)-Methylmalonate semialdehyde + CoA + NAD+ <=> Propanoyl-CoA + CO2 + NADH + H+ (R00935, EC 1.2.1.27). Catalysed by malonate-semialdehyde dehydrogenase (acetylating) / methylmalonate-semialdehyde dehydrogenase: Bind_0175, Bind_0618.
* Succinate <=> Succinyl-CoA. ATP + Succinate + CoA <=> ADP + Orthophosphate + Succinyl-CoA (R00405, EC 6.2.1.5). Catalysed by succinyl-CoA synthetase alpha subunit: Bind_3606; succinyl-CoA synthetase beta subunit: Bind_3605.

## Compounds on the reference map, across all species
Acetyl-CoA; Succinate; Thiamin diphosphate; Malonyl-CoA; Succinyl-CoA; beta-Alanine; Propanoyl-CoA; 2-Oxobutanoate; Glycerone phosphate; Propanoate; (S)-Lactate; 3-Oxopropanoate; (S)-Lactaldehyde; Propanal; Acrylic acid; Methylglyoxal; Propane-1,2-diol; (S)-Methylmalonyl-CoA; Propynoate; Lactoyl-CoA; Propenoyl-CoA; 3-Hydroxypropanoate; (R)-Methylmalonyl-CoA; Methylmalonate; 2-Methylcitrate; beta-Alanyl-CoA; Propanoyl phosphate; (Z)-But-2-ene-1,2,3-tricarboxylate; (2S,3R)-3-Hydroxybutane-1,2,3-tricarboxylate; Hydroxyacetone; 3-Hydroxypropionyl-CoA; Propane-1-ol; Propionyladenylate; 2-Hydroxybutanoic acid; 3-Oxopropionyl-CoA; (S)-Methylmalonate semialdehyde; Enzyme N6-(lipoyl)lysine; Enzyme N6-(dihydrolipoyl)lysine; 2-(alpha-Hydroxypropyl)thiamine diphosphate; Enzyme N6-(S-propyldihydrolipoyl)lysine; 2-Methyl-trans-aconitate

Name of this pathway: Propanoate metabolism - Beijerinckia indica
KEGG pathway bid00640
Class: Metabolism > Carbohydrate metabolism

## Modules complete in this genome
* Propanoyl-CoA metabolism, propanoyl-CoA => succinyl-CoA (M00741)

## Related pathways
* Glycolysis / Gluconeogenesis; Citrate cycle (TCA cycle); Glycine, serine and threonine metabolism; Cysteine and methionine metabolism; Valine, leucine and isoleucine degradation; beta-Alanine metabolism; Pyruvate metabolism; C5-Branched dibasic acid metabolism; Pantothenate and CoA biosynthesis
